Organism: Vanilla planifolia
Source: MapMan bin assignment (PLAZA 5.0)

Genes assigned to this bin (1):
- HPP92_025679

MapMan bin: Photosynthesis > calvin cycle > transketolase
Identifier: 1.2.7
Parent bin: Photosynthesis > calvin cycle
